Heme O biosynthesis in Xylophilus ampelinus

Class: Porphyrin-containing compound metabolism. Proteins placed by automatic annotation (unreviewed entries).

Sub-pathway: heme O from protoheme
Step 1 of 1: heme o synthase (EC 2.5.1.141). Genes: ctaB (DFQ15_11840, A0A318SIU9)
  heme b + (2E,6E)-farnesyl diphosphate + H2O = Fe(II)-heme o + diphosphate [RHEA:28070]
